Galactose metabolism in Chitinasiproducens palmae

Class: Carbohydrate metabolism. Proteins placed by automatic annotation (unreviewed entries).

Member: UDP-glucose 4-epimerase (EC 5.1.3.2). Genes: SAMN05216551_103317 (A0A1H2PMK4)
  UDP-alpha-D-glucose = UDP-alpha-D-galactose [RHEA:22168]
